Organism: Paenibacillus protaetiae. Proteins placed by automatic annotation (unreviewed entries).

Sub-pathway: L-glutamate from L-proline
Step 1 of 2: proline dehydrogenase (EC 1.5.5.2). Genes: ET464_12870 (A0A4P6F5L3)
  L-proline + a quinone = (S)-1-pyrroline-5-carboxylate + a quinol + H(+) [RHEA:23784]

Pathway: L-proline degradation into L-glutamate (amino-acid degradation) in Paenibacillus protaetiae.
